# panuveitis

Organism: Mus musculus
Source: Rat Genome Database disease ontology annotations
Evidence codes: ISO sequence orthology

An uveitis that is characterized by inflammation of all layers of the uvea (middle layer) of the eye, which includes the iris, ciliary body, and choroid.

Genes annotated directly (3):
- Cfh (complement component factor h): susceptibility, ISO PMID:23497844
- Ifng (interferon gamma): ISO PMID:9797675
- Il10 (interleukin 10): ISO PMID:21357402

Further genes annotated to more specific terms (87):
Abcb1a, Ace, Adipoq, Ahr, Akr1b1, Apoa1, Apob, C3, Cat, Ccl2, Ccl3, Ccl5, Ccr1, Ccr2, Ccr5, Cd40lg, Cd59a, Cd59b, Cdk6, Cfb, Col2a1, Cpb2, Crp, Ctla4, Cxcl15,
Cyp1a1, Dhcr7, Edn1, Erap1, Fas, Fcgr4, Fut2, H2-Ab1, H2-Eb1, H2-M2, H2-M5, H2-Q4, Hmox1, Icam1, Ikbkg, Il17a, Il18, Il18r1, Il1a, Il1b, Il1rn, Il2, Il21r, Il23r, Il4,
Il6, Irf8, Itga2, Itgal, Itgam, Itgb2, Mbl2, Mefv, Mir155, Mmp2, Mmp9, Nat2, Nlrp3, Nod2, Nos2, Nos3, Pon1, Proz, Pstpip1, Ptpn22, Serpine1, Serpinf1, Slc11a1, Sod1, Stat3,
Stat4, Tgfb1, Thbd, Tlr2, Tlr3, Tlr4, Tnf, Tnfrsf1a, Vdr, Vegfa, Vim, Vwf

Identifier: DOID:12030
Synonyms: diffuse uveitis
Parent terms: is a uveitis
Child terms with annotated genes: sympathetic ophthalmia (1); posterior uveitis (12); anterior uveitis (87)
